(R)-pantothenate biosynthesis in Enterovibrio norvegicus FF-454

Class: Cofactor biosynthesis. Proteins placed by automatic annotation (unreviewed entries).

Sub-pathway: (R)-pantoate from 3-methyl-2-oxobutanoate
Step 1 of 2: 3-methyl-2-oxobutanoate hydroxymethyltransferase (EC 2.1.2.11). Genes: panB (A1OK_04385, A0A1E5BX64)
  (6R)-5,10-methylene-5,6,7,8-tetrahydrofolate + 3-methyl-2-oxobutanoate + H2O = 2-dehydropantoate + (6S)-5,6,7,8-tetrahydrofolate [RHEA:11824]
Step 2 of 2: 2-dehydropantoate 2-reductase (EC 1.1.1.169). Genes: A1OK_10360 (A0A1E5C5A2)
  (R)-pantoate + NADP(+) = 2-dehydropantoate + NADPH + H(+) [RHEA:16233]

Sub-pathway: (R)-pantothenate from (R)-pantoate and beta-alanine
Step 1 of 1: pantoate--beta-alanine ligase (AMP-forming) (EC 6.3.2.1). Genes: panC (A1OK_04390, A0A1E5BX94)
  (R)-pantoate + beta-alanine + ATP = (R)-pantothenate + AMP + diphosphate + H(+) [RHEA:10912]
